Lipid metabolism > glycerolipid metabolism > phosphatidylethanolamine biosynthesis > mitochondrial phosphatidylserine decarboxylation pathway > membrane juxtaposition-dependent route > MICOS complex > component Mic10
Chenopodium quinoa, MapMan bin assignment (MapMan store resource 546)

Identifier: 5.2.4.3.2.1.2
Parent bin: Lipid metabolism > glycerolipid metabolism > phosphatidylethanolamine biosynthesis > mitochondrial phosphatidylserine decarboxylation pathway > membrane juxtaposition-dependent route > MICOS complex

Genes assigned to this bin (2):
- aur62004601-ra
- aur62023543-ra
